# C5-Branched dibasic acid metabolism - Kluyveromyces lactis
KEGG pathway kla00660
Organism: Kluyveromyces lactis (Eukaryotes > Fungi > Ascomycetes > Saccharomycetes)
Genes are placed on KEGG's reference pathway by orthology. The organism may not use every step.
Class: Metabolism > Carbohydrate metabolism

Reactions
* D-erythro-3-Methylmalate <=> 2-Oxobutanoate. 2-Oxobutanoate + CO2 + NADH + H+ <=> D-erythro-3-Methylmalate + NAD+ (R00994, EC 1.1.1.85). Catalysed by 3-isopropylmalate dehydrogenase: KLLA0_D04906g.
* Pyruvate => (S)-2-Acetolactate. (S)-2-Acetolactate + CO2 <=> 2 Pyruvate (R00226, EC 2.2.1.6). Catalysed by acetolactate synthase I/II/III large subunit: KLLA0_B12584g; acetolactate synthase I/III small subunit: KLLA0_F12364g.
